Pathway: RNA degradation - Marivirga harenae
KEGG pathway mhaa03018
Organism: Marivirga harenae (Prokaryotes > Bacteria > Bacteroidota > Marivirga)
Projected from a reference pathway through KEGG orthologs, so not all of it need apply to this organism.
Class: Genetic Information Processing > Folding, sorting and degradation

The correct processing, quality control and turnover of cellular RNA molecules are critical to many aspects in the expression of genetic information. In eukaryotes, two major pathways of mRNA decay exist and both pathways are initiated by poly(A) shortening of the mRNA. In the 5' to 3' pathway, this is followed by decapping which then permits the 5' to 3' exonucleolytic degradation of transcripts. In the 3' to 5' pathway, the exosome, a large multisubunit complex, plays a key role. The exosome exists in archaeal cells, too. In bacteria, endoribonuclease E, a key enzyme involved in RNA decay and processing, organizes a protein complex called degradosome. RNase E or R interacts with the phosphate-dependent exoribonuclease polynucleotide phosphorylase, DEAD-box helicases, and additional factors in the RNA-degrading complex.

Genes:
- eno (Q3Y49_09290): phosphopyruvate hydratase [K01689; EC 4.2.1.11]
- pnp (Q3Y49_14350): polyribonucleotide nucleotidyltransferase [K00962; EC 2.7.7.8]
- Q3Y49_05460: DEAD/DEAH box helicase [K11927; EC 5.6.2.7]
- Q3Y49_07910: DEAD/DEAH box helicase [K11927; EC 5.6.2.7]
- Q3Y49_10785: DEAD/DEAH box helicase [K11927; EC 5.6.2.7]
- rnr (Q3Y49_11455): ribonuclease R [K12573; EC 3.1.13.1]
- Q3Y49_12625: DEAD/DEAH box helicase [K05592; EC 5.6.2.7]
- Q3Y49_10780: DEAD/DEAH box helicase [K05592; EC 5.6.2.7]
- Q3Y49_18360: ATP-dependent DNA helicase RecQ [K03654; EC 5.6.2.4]
- recQ (Q3Y49_09760): DNA helicase RecQ [K03654; EC 5.6.2.4]
- rho (Q3Y49_07255): transcription termination factor Rho [K03628]
- rny (Q3Y49_03080): ribonuclease Y [K18682; EC 3.1.-.-]
- pfkA (Q3Y49_16435): 6-phosphofructokinase [K00850; EC 2.7.1.11]
- pfkA (Q3Y49_08510): 6-phosphofructokinase [K00850; EC 2.7.1.11]
- dnaK (Q3Y49_07960): molecular chaperone DnaK [K04043]
- groL (Q3Y49_12885): chaperonin GroEL [K04077; EC 5.6.1.7]
- ppk1 (Q3Y49_13970): polyphosphate kinase 1 [K00937; EC 2.7.4.1]
- Q3Y49_10070: HD domain-containing protein [K00970; EC 2.7.7.19]
